Galactose metabolism in Cohnella laeviribosi DSM 21336
Subsystem of AGORA2 Cohnella laeviribosi DSM 21336, a genome-scale metabolic model of Cohnella laeviribosi DSM 21336, version 2.01. It holds 6 reactions and 15 genes.

reaction | equation | compartment | EC | gene rule | PMID
b-galactosidase | H2O + Lactose => D-Galactose + D-glucose | cytosol | 3.2.1.23 | F560_RS0111490 or F560_RS0118100 or F560_RS0111290 or F560_RS0104980 or F560_RS0109660 or F560_RS0111135 or F560_RS0110175 or F560_RS0107265 | -
Galactokinase | ATP + D-Galactose => ADP + D-galactopyranose 1-phosphate + H+ | cytosol | 2.7.1.6 | F560_RS0113270 | -
Galactose-1-Phosphate Uridylyltransferase | D-galactopyranose 1-phosphate + H+ + UTP <=> Diphosphate + UDP-D-galactose(2-) | cytosol | 2.7.7.10, 2.7.7.64 | F560_RS0113260 | -
UDPglucose 4-Epimerase | UDPglucose <=> UDP-D-galactose(2-) | cytosol | 5.1.3.2 | F560_RS0108765 or F560_RS0113265 or F560_RS0108595 or F560_RS0108860 | -
UDPglucose-Hexose-1-Phosphate Uridylyltransferase | D-galactopyranose 1-phosphate + UDPglucose <=> D-Glucose 1-phosphate + UDP-D-galactose(2-) | cytosol | 2.7.7.12 | - | -
UTP-Glucose-1-Phosphate Uridylyltransferase | D-Glucose 1-phosphate + H+ + UTP <=> Diphosphate + UDPglucose | cytosol | 2.7.7.9 | F560_RS0108350 | -

Genes: F560_RS0113270, F560_RS0113260, F560_RS0108350, F560_RS0111490, F560_RS0118100, F560_RS0111290, F560_RS0104980, F560_RS0109660, F560_RS0111135, F560_RS0110175, F560_RS0107265, F560_RS0108765, F560_RS0113265, F560_RS0108595, F560_RS0108860